Arginine biosynthesis - Vitreoscilla stercoraria
KEGG pathway vst00220
Organism: Vitreoscilla stercoraria (Prokaryotes > Bacteria > Betaproteobacteria > Vitreoscilla)
Projected from a reference pathway through KEGG orthologs, so not all of it need apply to this organism.
Class: Metabolism > Amino acid metabolism

Ornithine biosynthesis, glutamate => ornithine (module M00028, complete in this genome)
1) L-Glutamate => N-Acetyl-L-glutamate. Acetyl-CoA + L-Glutamate <=> CoA + N-Acetyl-L-glutamate (R00259, EC 2.3.1.1). Catalysed by glutamate N-acetyltransferase / amino-acid N-acetyltransferase: argJ (LVJ81_02905); amino-acid N-acetyltransferase: argA (LVJ81_05265).
2) N-Acetyl-L-glutamate => N-Acetyl-L-glutamate 5-phosphate. ATP + N-Acetyl-L-glutamate <=> ADP + N-Acetyl-L-glutamate 5-phosphate (R02649, EC 2.7.2.8). Catalysed by acetylglutamate kinase: argB (LVJ81_05875).
3) N-Acetyl-L-glutamate 5-phosphate => N-Acetyl-L-glutamate 5-semialdehyde. N-Acetyl-L-glutamate 5-semialdehyde + Orthophosphate + NADP+ <=> N-Acetyl-L-glutamate 5-phosphate + NADPH + H+ (R03443, EC 1.2.1.38). Catalysed by N-acetyl-gamma-glutamyl-phosphate reductase: argC (LVJ81_02725).
4) N-Acetyl-L-glutamate 5-semialdehyde => N-Acetylornithine. N-Acetylornithine + 2-Oxoglutarate <=> N-Acetyl-L-glutamate 5-semialdehyde + L-Glutamate (R02283, EC 2.6.1.11). Catalysed by acetylornithine/N-succinyldiaminopimelate aminotransferase: LVJ81_01960.
5) N-Acetylornithine => L-Ornithine. N-Acetylornithine + H2O <=> Acetate + L-Ornithine (R00669, EC 3.5.1.16). Catalysed by acetylornithine deacetylase: argE (LVJ81_12640). Alternatively: N-Acetylornithine + L-Glutamate <=> L-Ornithine + N-Acetyl-L-glutamate (R02282, EC 2.3.1.35). Catalysed by glutamate N-acetyltransferase / amino-acid N-acetyltransferase: argJ.

Arginine biosynthesis, ornithine => arginine (module M00844, complete in this genome)
1) Carbamoyl phosphate + L-Ornithine => L-Citrulline. Carbamoyl phosphate + L-Ornithine <=> Orthophosphate + L-Citrulline (R01398, EC 2.1.3.3). Catalysed by ornithine carbamoyltransferase: argF (LVJ81_09730).
2) L-Citrulline + L-Aspartate => N-(L-Arginino)succinate. ATP + L-Citrulline + L-Aspartate <=> AMP + Diphosphate + N-(L-Arginino)succinate (R01954, EC 6.3.4.5). Catalysed by argininosuccinate synthase: argG (LVJ81_04590).
3) N-(L-Arginino)succinate => L-Arginine + Fumarate. N-(L-Arginino)succinate <=> Fumarate + L-Arginine (R01086, EC 4.3.2.1). Catalysed by argininosuccinate lyase: argH (LVJ81_06300).

Ornithine-ammonia cycle (module M00978, partly present)
1) Ammonia => L-Glutamine. ATP + L-Glutamate + Ammonia <=> ADP + Orthophosphate + L-Glutamine (R00253, EC 6.3.1.2). Catalysed by glutamine synthetase: LVJ81_02525, LVJ81_04360, glnA (LVJ81_07870), LVJ81_08525.
2) L-Glutamine => Carbamoyl phosphate. 2 ATP + L-Glutamine + HCO3- + H2O <=> 2 ADP + Orthophosphate + L-Glutamate + Carbamoyl phosphate (R00575, EC 6.3.5.5). Catalysed by carbamoyl-phosphate synthase large subunit: carB (LVJ81_11360); carbamoyl-phosphate synthase small subunit: carA (LVJ81_11375).
3) Carbamoyl phosphate => L-Citrulline. Reaction R01398 (argF), as in step 1 of module M00844.
4) L-Citrulline => N-(L-Arginino)succinate. Reaction R01954 (argG), as in step 2 of module M00844.
5) N-(L-Arginino)succinate => L-Arginine. Reaction R01086 (argH), as in step 3 of module M00844.
6) L-Arginine => CO2 + Ammonia. Reaction R13308. No gene is listed for this step.

Further reactions
N-Acetyl-L-citrulline => L-Citrulline. N-Acetyl-L-citrulline + H2O <=> Acetate + L-Citrulline (R09107, EC 3.5.1.16). Catalysed by acetylornithine deacetylase: argE.
L-Glutamate <=> Ammonia. L-Glutamate + NAD+ + H2O <=> 2-Oxoglutarate + Ammonia + NADH + H+ (R00243, EC 1.4.1.2). Catalysed by glutamate dehydrogenase: LVJ81_05665.
L-Glutamate <=> Ammonia. L-Glutamate + NADP+ + H2O <=> 2-Oxoglutarate + Ammonia + NADPH + H+ (R00248, EC 1.4.1.4). Catalysed by glutamate dehydrogenase (NADP+): gdhA (LVJ81_12430).
L-Glutamine => Ammonia. L-Glutamine + H2O <=> L-Glutamate + Ammonia (R00256, EC 6.3.5.5). Catalysed by carbamoyl-phosphate synthase large subunit: carB; carbamoyl-phosphate synthase small subunit: carA.

Compounds on the reference map, across all species
CO2; Ammonia; L-Glutamate; 2-Oxoglutarate; L-Aspartate; L-Arginine; L-Glutamine; L-Ornithine; Urea; Fumarate; Carbamoyl phosphate; L-Citrulline; N-Acetylornithine; N-Acetyl-L-glutamate; Urea-1-carboxylate; N-Acetyl-L-glutamate 5-semialdehyde; N-(L-Arginino)succinate; N-Acetyl-L-glutamate 5-phosphate; N-Acetyl-L-citrulline; LysW-L-glutamate; LysW-L-glutamyl 5-phosphate; LysW-L-glutamate 5-semialdehyde; LysW-L-ornithine

Modules complete in this genome
Ornithine biosynthesis, glutamate => ornithine (M00028)
Arginine biosynthesis, ornithine => arginine (M00844)

Related pathways
Citrate cycle (TCA cycle); Pyrimidine metabolism; Alanine, aspartate and glutamate metabolism; Arginine and proline metabolism; D-Amino acid metabolism; Nitrogen metabolism
